Glycine biosynthesis in Halobacillus trueperi

Class: Amino-acid biosynthesis. Proteins placed by automatic annotation (unreviewed entries).

Sub-pathway: glycine from L-serine
Step 1 of 1: glycine hydroxymethyltransferase (EC 2.1.2.1). Genes: glyA (DYE48_20535, A0A3E0IXN7)
  (6R)-5,10-methylene-5,6,7,8-tetrahydrofolate + glycine + H2O = (6S)-5,6,7,8-tetrahydrofolate + L-serine [RHEA:15481]
